Cell cycle organisation > organelle division
Vanilla planifolia, MapMan bin assignment (PLAZA 5.0)

Identifier: 13.6
Parent bin: Cell cycle organisation
Child terms with annotated genes: Cell cycle organisation > organelle division > plastid division (32); Cell cycle organisation > organelle division > mitochondrion and peroxisome division (10)

Cell cycle organisation > organelle division > plastid division (32):
HPP92_001108, HPP92_002502, HPP92_002525, HPP92_005840, HPP92_005846, HPP92_008493, HPP92_008494, HPP92_008747, HPP92_012091, HPP92_013852, HPP92_013866, HPP92_014728, HPP92_015183, HPP92_016129, HPP92_017197, HPP92_018458, HPP92_019020, HPP92_019774, HPP92_020517, HPP92_020853, HPP92_021321, HPP92_022060, HPP92_022425, HPP92_022548, HPP92_023400,
HPP92_023777, HPP92_024018, HPP92_024422, HPP92_024759, HPP92_025367, HPP92_027335, HPP92_027951

Cell cycle organisation > organelle division > mitochondrion and peroxisome division (10):
- HPP92_000097
- HPP92_001718
- HPP92_001727
- HPP92_002667
- HPP92_002726
- HPP92_007001
- HPP92_012102
- HPP92_014115
- HPP92_015114
- HPP92_023061
